A KEGG organism pathway
Organism: Anoxybacterium hadale (Prokaryotes > Bacteria > Clostridia > Anoxybacterium)
Genes are placed on KEGG's reference pathway by orthology. The organism may not use every step.
Only part of this genome's gene assignments is listed here.

Reactions:
* 2,4-Diamino-6-nitrotoluene <=> 2,4-Diamino-6-hydroxylaminotoluene (R08034, EC 1.2.7.1, 1.2.7.4). Catalysed by pyruvate ferredoxin oxidoreductase alpha subunit: porA (FRZ06_12185); pyruvate ferredoxin oxidoreductase beta subunit: FRZ06_12180; anaerobic carbon-monoxide dehydrogenase iron sulfur subunit: FRZ06_03715; anaerobic carbon-monoxide dehydrogenase catalytic subunit: cooS (FRZ06_02565), cooS (FRZ06_03720), cooS (FRZ06_05555).

The pathway described above: Nitrotoluene degradation - Anoxybacterium hadale
KEGG pathway ahad00633
Class: Metabolism > Xenobiotics biodegradation and metabolism
